A6HDG6
Organism: Rattus norvegicus (translated from human by orthology)
Evidence: text mining, prediction, high-throughput screens or automatic expansion of pathway diagrams; not curated as such by hand
Identifier: A6HDG6

Text-mined or predicted regulation:
Myod1 induces transcription of A6HDG6 [ExTRI; PMID 20503194]
Transcription factors without a cited paper, each regulates transcription of A6HDG6: A0A8I5ZMQ8, Gata2, Gata3, Hnf4a, Prdm14, Tfap2c [PAZAR, DoRothEA confidence D]; A0A8I6GBK7, A6HB98, Arnt, Gtf2b, Pax8, Zfp1007l1, Zfp273l-ps1 [ReMap, DoRothEA confidence D]; A6IHU9 [HOCOMOCO, PAZAR, ReMap, DoRothEA confidence B]; Foxa1 [HOCOMOCO, PAZAR, DoRothEA confidence C]